A KEGG organism pathway
Organism: Filifactor alocis (Prokaryotes > Bacteria > Clostridia > Filifactor)
Derived from the reference map by orthology, which does not show that the pathway is active here.
Only part of this genome's gene assignments is listed here.

Interactions and regulation (reference wiring, genes placed by orthology)
  Key: -> activation, -| inhibition, => induced expression, =| repressed expression, --- binding, -+- dissociation, ..> indirect effect, -/- lost interaction, ... state change.
  nifS/HMPREF0389_00286 [iscS] -> thiI

Genes
  trmU (HMPREF0389_00270): tRNA (5-methylaminomethyl-2-thiouridylate)-methyltransferase [K00566; EC 2.8.1.13]
  thiI (HMPREF0389_00287): thiamine biosynthesis/tRNA modification protein ThiI [K03151; EC 2.8.1.4]
  nifS (HMPREF0389_00134): cysteine desulfurase NifS [K04487; EC 2.8.1.7]
  HMPREF0389_00286: aminotransferase, class V [K04487; EC 2.8.1.7]

The pathway described above: Sulfur relay system - Filifactor alocis
KEGG pathway faa04122
Class: Genetic Information Processing > Folding, sorting and degradation
